Tetrahydrofolate biosynthesis in Planifilum fulgidum

Class: Cofactor biosynthesis. Proteins placed by automatic annotation (unreviewed entries).

Sub-pathway: 2-amino-4-hydroxy-6-hydroxymethyl-7,8-dihydropteridine diphosphate from 7,8-dihydroneopterin triphosphate
Step 3 of 4: dihydroneopterin aldolase (EC 4.1.2.25). Genes: SAMN04488025_12065 (A0A1I2PWJ0)
  7,8-dihydroneopterin = 6-hydroxymethyl-7,8-dihydropterin + glycolaldehyde [RHEA:10540]
Step 4 of 4: 2-amino-4-hydroxy-6-hydroxymethyldihydropteridine diphosphokinase (EC 2.7.6.3). Genes: SAMN04488025_12066 (A0A1I2PZB0)
  6-hydroxymethyl-7,8-dihydropterin + ATP = (7,8-dihydropterin-6-yl)methyl diphosphate + AMP + H(+) [RHEA:11412]

Sub-pathway: 7,8-dihydrofolate from 2-amino-4-hydroxy-6-hydroxymethyl-7,8-dihydropteridine diphosphate and 4-aminobenzoate
Step 1 of 2: dihydropteroate synthase (EC 2.5.1.15). Genes: SAMN04488025_12064 (A0A1I2PVU7)
  (7,8-dihydropterin-6-yl)methyl diphosphate + 4-aminobenzoate = 7,8-dihydropteroate + diphosphate [RHEA:19949]
